Organism: Gossypium hirsutum
Source: MapMan bin assignment (PLAZA 5.0)

Genes assigned to this bin (2):
- Gohir.A05G189750
- Gohir.D05G193050

MapMan bin: RNA processing > organelle machinery > RNA modification > C-to-U RNA editing > PPR-type RNA editing factor activities > RNA editing factor (DYW7)
Identifier: 16.11.3.3.4.32
Parent bin: RNA processing > organelle machinery > RNA modification > C-to-U RNA editing > PPR-type RNA editing factor activities
